Organism: Actinotignum schaalii FB123-CNA-2. Proteins placed by automatic annotation (unreviewed entries).

Sub-pathway: FAD from FMN
Step 1 of 1: FAD synthase (EC 2.7.7.2); riboflavin kinase (EC 2.7.1.26). Genes: HMPREF9237_00883 (S2WG95)
  FMN + ATP + H(+) = FAD + diphosphate [RHEA:17237]
  riboflavin + ATP = FMN + ADP + H(+) [RHEA:14357]

Pathway: FAD biosynthesis (cofactor biosynthesis) in Actinotignum schaalii FB123-CNA-2.
